# Cell wall organisation > Casparian strip formation > regulatory protein (ESB1)

Organism: Arabidopsis thaliana
Source: MapMan bin assignment (MapMan store resource 532)

Genes assigned to this bin (2):
- AT1G07730 (Disease resistance-responsive (dirigent-like protein) family protein)
- ESB1 (Disease resistance-responsive (dirigent-like protein) family protein)

Identifier: 21.10.3
Parent bin: Cell wall organisation > Casparian strip formation
